L-serine biosynthesis in Salibacterium halotolerans

Class: Amino-acid biosynthesis. Proteins placed by automatic annotation (unreviewed entries).

Sub-pathway: L-serine from 3-phospho-D-glycerate
Step 1 of 3: phosphoglycerate dehydrogenase (EC 1.1.1.95); 2-oxoglutarate reductase (EC 1.1.1.399). Genes: SAMN05518683_103313 (A0A1I5NX83)
  (2R)-3-phosphoglycerate + NAD(+) = 3-phosphooxypyruvate + NADH + H(+) [RHEA:12641]
  (R)-2-hydroxyglutarate + NAD(+) = 2-oxoglutarate + NADH + H(+) [RHEA:49612]
Step 2 of 3: phosphoserine transaminase (EC 2.6.1.52). Genes: serC (SAMN05518683_11367, A0A1I5UH02)
  O-phospho-L-serine + 2-oxoglutarate = 3-phosphooxypyruvate + L-glutamate [RHEA:14329]
  4-(phosphooxy)-L-threonine + 2-oxoglutarate = (R)-3-hydroxy-2-oxo-4-phosphooxybutanoate + L-glutamate [RHEA:16573]
